Pathway: Thiamine metabolism - Glutamicibacter nicotianae
KEGG pathway gnc00730
Organism: Glutamicibacter nicotianae (Prokaryotes > Bacteria > Actinomycetota > Glutamicibacter)
Derived from the reference map by orthology, which does not show that the pathway is active here.
Class: Metabolism > Metabolism of cofactors and vitamins

## Thiamine salvage pathway, HMP/HET => TMP (module M00899, complete in this genome)
1) 5-(2-Hydroxyethyl)-4-methylthiazole => 4-Methyl-5-(2-phosphooxyethyl)thiazole. ATP + 5-(2-Hydroxyethyl)-4-methylthiazole <=> ADP + 4-Methyl-5-(2-phosphooxyethyl)thiazole (R04448, EC 2.7.1.50). Catalysed by hydroxyethylthiazole kinase: thiM (QQS42_00255).
2) New starting compound: 4-Amino-5-hydroxymethyl-2-methylpyrimidine => 4-Amino-2-methyl-5-(phosphooxymethyl)pyrimidine. ATP + 4-Amino-5-hydroxymethyl-2-methylpyrimidine <=> ADP + 4-Amino-2-methyl-5-(phosphooxymethyl)pyrimidine (R03471, EC 2.7.1.49). Catalysed by hydroxymethylpyrimidine kinase / phosphomethylpyrimidine kinase / thiamine-phosphate diphosphorylase: thiD (QQS42_00245).
3) 4-Amino-2-methyl-5-(phosphooxymethyl)pyrimidine => 4-Amino-5-hydroxymethyl-2-methylpyrimidine diphosphate. ATP + 4-Amino-2-methyl-5-(phosphooxymethyl)pyrimidine <=> ADP + 4-Amino-5-hydroxymethyl-2-methylpyrimidine diphosphate (R04509, EC 2.7.4.7). Catalysed by hydroxymethylpyrimidine kinase / phosphomethylpyrimidine kinase / thiamine-phosphate diphosphorylase: thiD.
4) 4-Amino-5-hydroxymethyl-2-methylpyrimidine diphosphate + 4-Methyl-5-(2-phosphooxyethyl)thiazole => Thiamin monophosphate. 4-Amino-5-hydroxymethyl-2-methylpyrimidine diphosphate + 4-Methyl-5-(2-phosphooxyethyl)thiazole <=> Diphosphate + Thiamin monophosphate (R03223, EC 2.5.1.3). Catalysed by thiamine-phosphate pyrophosphorylase: thiE (QQS42_00250); hydroxymethylpyrimidine kinase / phosphomethylpyrimidine kinase / thiamine-phosphate diphosphorylase: thiD.

## Thiamine biosynthesis, prokaryotes, AIR (+ DXP/glycine) => TMP/TPP (module M00895, partly present)
1) Sulfur-carrier protein => Adenylyl-[sulfur-carrier protein]. Reaction R07459. No gene is listed for this step.
2) Adenylyl-[sulfur-carrier protein] => Thiocarboxy-[sulfur-carrier protein]. Reaction R07461. No gene is listed for this step.
3) New starting compound: Glycine => Iminoglycine. Glycine + Oxygen <=> Iminoglycine + Hydrogen peroxide (R07463, EC 1.4.3.19). Catalysed by glycine oxidase: thiO (QQS42_11235).
4) 1-Deoxy-D-xylulose 5-phosphate + Iminoglycine + Thiocarboxy-[sulfur-carrier protein] => 2-[(2R,5Z)-2-Carboxy-4-methylthiazol-5(2H)-ylidene]ethyl phosphate. 1-Deoxy-D-xylulose 5-phosphate + Iminoglycine + Thiocarboxy-[sulfur-carrier protein] <=> 2-[(2R,5Z)-2-Carboxy-4-methylthiazol-5(2H)-ylidene]ethyl phosphate + Sulfur-carrier protein + 2 H2O (R10247, EC 2.8.1.10). Catalysed by thiazole synthase: QQS42_11225.
5) 2-[(2R,5Z)-2-Carboxy-4-methylthiazol-5(2H)-ylidene]ethyl phosphate => 2-(2-Carboxy-4-methylthiazol-5-yl)ethyl phosphate. Reaction R09977. No gene is listed for this step.
6) New starting compound: Aminoimidazole ribotide => 4-Amino-2-methyl-5-(phosphooxymethyl)pyrimidine. Aminoimidazole ribotide + S-Adenosyl-L-methionine <=> 4-Amino-2-methyl-5-(phosphooxymethyl)pyrimidine + 5'-Deoxyadenosine + L-Methionine + Formate + CO (R03472, EC 4.1.99.17). Catalysed by phosphomethylpyrimidine synthase: thiC (QQS42_12170).
7) 4-Amino-2-methyl-5-(phosphooxymethyl)pyrimidine => 4-Amino-5-hydroxymethyl-2-methylpyrimidine diphosphate. Reaction R04509 (thiD), as in step 3 of module M00899.
8) 4-Amino-5-hydroxymethyl-2-methylpyrimidine diphosphate + 2-(2-Carboxy-4-methylthiazol-5-yl)ethyl phosphate => Thiamin monophosphate. 4-Amino-5-hydroxymethyl-2-methylpyrimidine diphosphate + 2-(2-Carboxy-4-methylthiazol-5-yl)ethyl phosphate <=> Thiamin monophosphate + Diphosphate + CO2 (R10712, EC 2.5.1.3). Catalysed by thiamine-phosphate pyrophosphorylase: thiE; hydroxymethylpyrimidine kinase / phosphomethylpyrimidine kinase / thiamine-phosphate diphosphorylase: thiD.
9) Thiamin monophosphate => Thiamin diphosphate. ATP + Thiamin monophosphate <=> ADP + Thiamin diphosphate (R00617, EC 2.7.4.16). Catalysed by thiamine-monophosphate kinase: thiL (QQS42_07300).

## Further reactions
* Thiamin monophosphate => Thiamine. Thiamin monophosphate + H2O <=> Thiamine + Orthophosphate (R02135, EC 3.1.3.100). Catalysed by ribosome biogenesis GTPase / thiamine phosphate phosphatase: QQS42_06125.
* Thiamin diphosphate => Thiamin monophosphate. Thiamin diphosphate + H2O <=> Thiamin monophosphate + Orthophosphate (R00615, EC 3.6.1.-). Catalysed by ribosome biogenesis GTPase / thiamine phosphate phosphatase: QQS42_06125.
* Thiamin diphosphate => Thiamin triphosphate. Thiamin diphosphate + ADP <=> Thiamin triphosphate + AMP (R11319, EC 2.7.4.3). Catalysed by adenylate kinase: QQS42_11730.
* D-Glyceraldehyde 3-phosphate + Pyruvate => 1-Deoxy-D-xylulose 5-phosphate. Pyruvate + D-Glyceraldehyde 3-phosphate <=> 1-Deoxy-D-xylulose 5-phosphate + CO2 (R05636, EC 2.2.1.7). Catalysed by 1-deoxy-D-xylulose-5-phosphate synthase: dxs (QQS42_10375).
* [Enzyme]-cysteine + L-Cysteine => [Enzyme]-S-sulfanylcysteine. [Enzyme]-cysteine + L-Cysteine <=> [Enzyme]-S-sulfanylcysteine + L-Alanine (R07460, EC 2.8.1.7). Catalysed by cysteine desulfurase: QQS42_06880, QQS42_10860.

## Modules complete in this genome
* Thiamine salvage pathway, HMP/HET => TMP (M00899)
